Coenzyme A biosynthesis in Mycobacterium numidiamassiliense

Class: Cofactor biosynthesis. Proteins placed by automatic annotation (unreviewed entries).

Sub-pathway: CoA from (R)-pantothenate
Step 1 of 5: pantothenate kinase (EC 2.7.1.33). Genes: MNAB215_2244 (A0A2U3P8G4), coaA (MNAB215_3423, A0A2U3PBT3)
  (R)-pantothenate + ATP = (R)-4'-phosphopantothenate + ADP + H(+) [RHEA:16373]
Step 3 of 5: phosphopantothenoylcysteine decarboxylase (EC 4.1.1.36); phosphopantothenate--cysteine ligase (CTP) (EC 6.3.2.5). Genes: coaBC (MNAB215_5422, A0A2U3PHH6)
  N-[(R)-4-phosphopantothenoyl]-L-cysteine + H(+) = (R)-4'-phosphopantetheine + CO2 [RHEA:16793]
  (R)-4'-phosphopantothenate + L-cysteine + CTP = N-[(R)-4-phosphopantothenoyl]-L-cysteine + CMP + diphosphate + H(+) [RHEA:19397]
Step 4 of 5: pantetheine-phosphate adenylyltransferase (EC 2.7.7.3). Genes: coaD (MNAB215_56, A0A2U3P297)
  (R)-4'-phosphopantetheine + ATP + H(+) = 3'-dephospho-CoA + diphosphate [RHEA:19801]
Step 5 of 5: dephospho-CoA kinase (EC 2.7.1.24). Genes: coaE (MNAB215_5200, A0A2U3PGY2)
  3'-dephospho-CoA + ATP = ADP + CoA + H(+) [RHEA:18245]
